Pathway: Sulfur relay system - Rhodopirellula sp. P2
KEGG pathway rhoi04122
Organism: Rhodopirellula sp. P2 (Prokaryotes > Bacteria > Planctomycetota > Rhodopirellula)
The steps and any description are KEGG's general ones. This genome's genes are matched to them by orthology.
Only part of this genome's gene assignments is listed here.
Class: Genetic Information Processing > Folding, sorting and degradation

## Interactions and regulation (reference wiring, genes placed by orthology)
  Key: -> activation, -| inhibition, => induced expression, =| repressed expression, --- binding, -+- dissociation, ..> indirect effect, -/- lost interaction, ... state change.
  PSR62_00205 [iscS]/PSR62_05280 [iscS]/PSR62_08650 [iscS] -> PSR62_24885 [moeB]

## Genes
  mnmA (PSR62_10495): (GenBank) tRNA 2-thiouridine(34) synthase MnmA [K00566; EC 2.8.1.13]
  thiS (PSR62_14325): sulfur carrier protein [K03154]
  PSR62_12470: molybdenum cofactor biosynthesis protein MoaE [K03635; EC 2.8.1.12]
  moaC (PSR62_09250): (GenBank) cyclic pyranopterin monophosphate synthase MoaC [K03637; EC 4.6.1.17]
  PSR62_08170: MogA/MoaB family molybdenum cofactor biosynthesis protein [K03638; EC 2.7.7.75]
  moaA (PSR62_17045): (GenBank) GTP 3',8-cyclase MoaA [K03639; EC 4.1.99.22]
  PSR62_00205: cysteine desulfurase family protein [K04487; EC 2.8.1.7]
  PSR62_05280: cysteine desulfurase family protein [K04487; EC 2.8.1.7]
  PSR62_08650: cysteine desulfurase family protein [K04487; EC 2.8.1.7]
  PSR62_24885: ThiF family adenylyltransferase [K21029; EC 2.7.7.80]
